Pathway: Xylene degradation - Rhizobium oryzihabitans
KEGG pathway roy00622
Organism: Rhizobium oryzihabitans (Prokaryotes > Bacteria > Alphaproteobacteria > Rhizobium)
Derived from the reference map by orthology, which does not show that the pathway is active here.
Class: Metabolism > Xenobiotics biodegradation and metabolism

Reactions
- 4-Methylcatechol => 2-Hydroxy-5-methyl-cis,cis-muconic semialdehyde. 4-Methylcatechol + Oxygen <=> 2-Hydroxy-5-methyl-cis,cis-muconic semialdehyde (R05295, EC 1.13.11.2). Catalysed by catechol 2,3-dioxygenase: G3A56_06305, G3A56_06810.
- 2,3-Dihydroxytoluene => 2-Hydroxy-6-keto-2,4-heptadienoate. 2,3-Dihydroxytoluene + Oxygen <=> 2-Hydroxy-6-keto-2,4-heptadienoate (R04089, EC 1.13.11.2). Catalysed by catechol 2,3-dioxygenase: G3A56_06305, G3A56_06810.
